One subsystem of EMBL GEMs Ralstonia solanacearum GMI1000, a genome-scale metabolic model of Ralstonia solanacearum GMI1000: 4 reactions and 5 genes.
The model file names no subsystems; reactions are grouped by the subsystem or pathway that their identifiers have in BiGG, VMH, KEGG or MetaCyc, so a group may be only a fragment of its pathway.

1. Glycine C acetyltransferase  irreversible, EC 2.3.1.37
   L-2-Amino-3-oxobutanoate + Coenzyme A -> Acetyl-CoA + Glycine  (cytosol)
   Genes: WP_011004253.1

2. HSDx, EC 1.1.1.3
   L-Homoserine + Nicotinamide adenine dinucleotide <-> L-Aspartate 4-semialdehyde + H+ + Nicotinamide adenine dinucleotide - reduced  (cytosol)
   Genes: WP_011001276.1

3. L-allo-Threonine Aldolase, EC 4.1.2.5
   L-Allo-threonine -> Acetaldehyde + Glycine  (cytosol)
   Genes: WP_011000684.1 or WP_011000762.1

4. Threonine aldolase, EC 4.1.2.5
   L-Threonine -> Acetaldehyde + Glycine  (cytosol)
   Genes: WP_011000684.1 or WP_011000762.1 or WP_011003374.1

Genes: WP_011004253.1, WP_011001276.1, WP_011000684.1, WP_011000762.1, WP_011003374.1

Subsystem: Glycine, serine, alanine, and threonine metabolism